L-arginine degradation via AST pathway in Natronospirillum operosum

Class: Amino-acid degradation. Proteins placed by automatic annotation (unreviewed entries).

Sub-pathway: L-glutamate and succinate from L-arginine
Step 2 of 5: N-succinylarginine dihydrolase (EC 3.5.3.23). Genes: astB (E4656_12640, A0A4Z0WDW0)
  N(2)-succinyl-L-arginine + 2 H2O + 2 H(+) = N(2)-succinyl-L-ornithine + 2 NH4(+) + CO2 [RHEA:19533]
Step 4 of 5: succinylglutamate-semialdehyde dehydrogenase (EC 1.2.1.71). Genes: astD (E4656_12645, A0A4Z0WCG0)
  N-succinyl-L-glutamate 5-semialdehyde + NAD(+) + H2O = N-succinyl-L-glutamate + NADH + 2 H(+) [RHEA:10812]
